L-arginine degradation via ADI pathway in Finegoldia magna ATCC 29328

Class: Amino-acid degradation. Proteins placed by automatic annotation (unreviewed entries).

Sub-pathway: carbamoyl phosphate from L-arginine
Step 1 of 2: arginine deiminase (EC 3.5.3.6). Genes: FMG_0455 (B0S0F5)
  L-arginine + H2O = L-citrulline + NH4(+) [RHEA:19597]
